Pathway: Wnt signaling pathway - Sylvia atricapilla (blackcap)
KEGG pathway sati04310
Organism: Sylvia atricapilla (blackcap) (Eukaryotes > Animals > Birds > Passeriformes)
Derived from the reference map by orthology, which does not show that the pathway is active here.
Only part of this genome's gene assignments is listed here.
Class: Environmental Information Processing > Signal transduction

Wnt proteins are secreted morphogens that are required for basic developmental processes, such as cell-fate specification, progenitor-cell proliferation and the control of asymmetric cell division, in many different species and organs. There are at least three different Wnt pathways: the canonical pathway, the planar cell polarity (PCP) pathway and the Wnt/Ca2+ pathway. In the canonical Wnt pathway, the major effect of Wnt ligand binding to its receptor is the stabilization of cytoplasmic beta-catenin through inhibition of the bea-catenin degradation complex. Beta-catenin is then free to enter the nucleus and activate Wnt-regulated genes through its interaction with TCF (T-cell factor) family transcription factors and concomitant recruitment of coactivators. Planar cell polarity (PCP) signaling leads to the activation of the small GTPases RHOA (RAS homologue gene-family member A) and RAC1, which activate the stress kinase JNK (Jun N-terminal kinase) and ROCK (RHO-associated coiled-coil-containing protein kinase 1) and leads to remodelling of the cytoskeleton and changes in cell adhesion and motility. WNT-Ca2+ signalling is mediated through G proteins and phospholipases and leads to transient increases in cytoplasmic free calcium that subsequently activate the kinase PKC (protein kinase C) and CAMKII (calcium calmodulin mediated kinase II) and the phosphatase calcineurin.

Interactions and regulation (reference wiring, genes placed by orthology):
RSPO1 group (RSPO1, RSPO2, RSPO3, RSPO4) is linked to LGR4/LGR5/LGR6 (relation type not given).
RSPO1 group inhibits RNF43 and ZNRF3.
ZNRF3 inhibits FZD2 group (FZD2, FZD3, FZD4, FZD8, FZD5, FZD6, FZD1, FZD7, FZD10, FZD9).
FZD2 group acts indirectly on DVL3/DVL1.
DVL3/DVL1 inhibits GSK3B.
DVL3/DVL1 binds CSNK2A2/CSNK2A1.
GSK3B binds FRAT2.
GSK3B inhibits CTNNB1 by phosphorylation.
FRAT2 binds DVL3/DVL1.
CTNNB1 activates TCF7 group (TCF7, TCF7L1, TCF7L2, LEF1).
TCF7 group induces expression of MYC, JUN, CCND1/CCND2/CCND3, PPARD and MMP7.
RNF43 inhibits FZD2 group.
CER1 inhibits WNT2 group (WNT2, WNT2B, WNT4, WNT5B, WNT5A, WNT6, WNT7B, WNT9A, WNT9B, WNT10A, WNT16, WNT1, 136366110 [WNT7], 136373399 [WNT11], 136373894 [WNT11]).
WNT2 group activates FZD2 group and LRP6/LRP5.
LRP6/LRP5 binds FZD2 group.
NOTUM inhibits WNT2 group.
SERPINF1 inhibits LRP6/LRP5.
SFRP1 group (SFRP1, SFRP2, FRZB, SFRP4, SFRP5) inhibits WNT2 group and FZD2 group.
PRKACB binds PSEN1.
PRKACB inhibits GSK3B.
PRKACB phosphorylates CTNNB1.
PSEN1 activates CTNNB1.
CSNK1A1 binds AXIN1/AXIN2 and CTNNB1.
AXIN1/AXIN2 binds CSNK1E, DVL3/DVL1, GSK3B, APC2/APC and CTNNB1.
APC2/APC binds CTNNB1 and DVL3/DVL1.
LZTS2 inhibits CTNNB1.
MAP3K7 phosphorylates NLK.
NLK inhibits TCF7 group by phosphorylation.
SIRT1 inhibits CTNNB1.
RUVBL1 binds TCF7 group and CTNNB1.
SMAD4 activates TCF7 group.
EP300/CREBBP binds TCF7 group.
WIF1 inhibits WNT2 group.
DKK2/DKK1 inhibits LRP6/LRP5.
SOST inhibits LRP6/LRP5.
BAMBI activates LRP6/LRP5 and FZD2 group by binding.
BAMBI activates DVL3/DVL1.
APCDD1/APCDD1L inhibits WNT2 group and LRP6/LRP5.
NKD1 activates DVL3/DVL1.
NKD1 inhibits DVL3/DVL1.
DVL3/DVL1 acts indirectly on RAC1/RAC2/RAC3.
DVL3/DVL1 binds VANGL1 and PRICKLE1/PRICKLE2.
PRICKLE1/PRICKLE2 binds VANGL1.
RAC1/RAC2/RAC3 activates MAPK10/MAPK8/MAPK9.
SENP2 inhibits DVL3/DVL1.
APC2/APC binds SKP1.
SKP1 binds TBL1X/TBL1XR1.
TBL1X/TBL1XR1 binds APC2/APC.
TBL1X/TBL1XR1 ubiquitinates CTNNB1.
SIAH1 binds CACYBP and CTNNB1.
CACYBP binds SKP1.
BTRC/FBXW11 ubiquitinates CTNNB1.
BTRC/FBXW11 binds SKP1.
SKP1 binds CUL1.
CUL1 binds RBX1.
CTNNBIP1 inhibits CTNNB1.
CTBP1/CTBP2/136367670 [CTBP] inhibits TCF7 group.
TLE2 inhibits TCF7 group.
CTNND2 inhibits TCF7 group.
RHOA acts indirectly on MAPK10/MAPK8/MAPK9.
RHOA dissociates from DAAM2/DAAM1.
RHOA activates ROCK2.
DAAM2/DAAM1 binds DVL3/DVL1.
136373399 [WNT11]/136373894 [WNT11] activates FZD2 group.
FZD2 group binds ROR1/ROR2 and RYK.
INVS binds DVL3/DVL1.
WNT5B/WNT5A activates FZD2 group.
FZD2 group acts indirectly on PLCB4/PLCB1/PLCB2.
PLCB4/PLCB1/PLCB2 is linked to CAMK2D group (CAMK2D, CAMK2G, CAMK2A, CAMK2B), PPP3CA group (PPP3CA, PPP3CB, PPP3CC, PPP3R1) and PRKCA/PRKCB via Calcium cation.
PPP3CA group dephosphorylates NFATC1/NFATC2/NFATC3.

Genes:
WNT2 (136361224): wingless-type MMTV integration site family, member 2 [K00182]
WNT2B (136371503): wingless-type MMTV integration site family, member 2 [K00182]
WNT4 (136370779): wingless-type MMTV integration site family, member 4 [K00408]
WNT5B (136361458): wingless-type MMTV integration site family, member 5 [K00444]
WNT5A (136365980): wingless-type MMTV integration site family, member 5 [K00444]
WNT6 (136363859): wingless-type MMTV integration site family, member 6 [K00445]
WNT7B (136361492): wingless-type MMTV integration site family, member 7 [K00572]
136366110: wingless-type MMTV integration site family, member 7 [K00572]
WNT9A (136362458): wingless-type MMTV integration site family, member 9 [K01064]
WNT9B (136372136): wingless-type MMTV integration site family, member 9 [K01064]
WNT10A (136363858): wingless-type MMTV integration site family, member 10 [K01357]
136373399: LOW QUALITY PROTEIN: protein Wnt-11b-like [K01384]
136373894: protein Wnt-11b-like [K01384]
MMP7 (136374114): (RefSeq) matrilysin [K01397; EC 3.4.24.23]
WNT16 (136361973): wingless-type MMTV integration site family, member 16 [K01558]
CER1 (136373558): cerberus 1 [K01645]
WIF1 (136361302): WNT inhibitory factor 1 [K01691]
APC2 (136371841): adenomatosis polyposis coli protein [K02085]
APC (136374001): adenomatosis polyposis coli protein [K02085]
CTNNB1 (136362649): catenin beta 1 [K02105]
AXIN1 (136368129): axin 1 [K02157]
DKK2 (136360519): dickkopf 1/2/4 [K02165]
DKK1 (136364582): dickkopf 1/2/4 [K02165]
SFRP1 (136372645): secreted frizzled-related protein 1 [K02166]
SFRP2 (136360452): secreted frizzled-related protein 2 [K02176]
SFRP4 (136366683): secreted frizzled-related protein 4 [K02185]
SFRP5 (136364117): (RefSeq) secreted frizzled-related protein 5 [K02222]
FZD2 (136372411): frizzled 2 [K02235]
FZD3 (136358669): frizzled 3 [K02329]
DVL3 (136365425): segment polarity protein dishevelled [K02353]
DVL1 (136370886): segment polarity protein dishevelled [K02353]
FZD4 (136375654): (RefSeq) frizzled-4 [K02354]
FZD8 (136358816): frizzled 5/8 [K02375]
FZD5 (136363419): frizzled 5/8 [K02375]
FZD6 (136370842): frizzled 6 [K02376]
FZD1 (136360154): frizzled 1/7 [K02432]
FZD7 (136363405): frizzled 1/7 [K02432]
TCF7 (136367426): transcription factor 7 [K02620]
PRKCA (136369494): classical protein kinase C alpha type [K02677; EC 2.7.11.13]
FZD10 (136369114): (RefSeq) frizzled-10 [K02842]
FZD9 (136369948): (RefSeq) frizzled-9 [K02842]
LRP6 (136361480): low density lipoprotein receptor-related protein 5/6 [K03068]
LRP5 (136362476): low density lipoprotein receptor-related protein 5/6 [K03068]
GSK3B (136375475): glycogen synthase kinase 3 beta [K03083; EC 2.7.11.26]
SKP1 (136367428): S-phase kinase-associated protein 1 [K03094]
FRAT2 (136370260): frequently rearranged in advanced T-cell lymphomas 2 [K03096]
CSNK2A2 (136366488): casein kinase II subunit alpha [K03097; EC 2.7.11.1]
CSNK2A1 (136368504): casein kinase II subunit alpha [K03097; EC 2.7.11.1]
WNT1 (136372812): wingless-type MMTV integration site family, member 1 [K03209]
NKD1 (136366650): naked cuticle [K03213]
SENP2 (136365572): (RefSeq) sentrin-specific protease 2 [K03345; EC 3.4.22.68]
CUL1 (136363361): cullin-1 [K03347]
BTRC (136364083): F-box and WD-40 domain protein 1/11 [K03362]
FBXW11 (136367336): F-box and WD-40 domain protein 1/11 [K03362]
RBX1 (136361865): E3 ubiquitin-protein ligase RBX1 [K03868; EC 2.3.2.32]
LGR5 (136361340): leucine-rich repeat-containing G protein-coupled receptor 5 [K04308]
LGR4 (136362195): leucine-rich repeat-containing G protein-coupled receptor 4 [K04309]
PRKACB (136364928): cAMP-dependent protein kinase catalytic subunit beta isoform X1 [K04345; EC 2.7.11.11]
PPP3CA (136360548): serine/threonine-protein phosphatase 2B catalytic subunit [K04348; EC 3.1.3.16]
PPP3CB (136364251): serine/threonine-protein phosphatase 2B catalytic subunit [K04348; EC 3.1.3.16]
PPP3CC (136372628): serine/threonine-protein phosphatase 2B catalytic subunit [K04348; EC 3.1.3.16]
MYC (136371780): Myc proto-oncogene protein [K04377]
AXIN2 (136369489): axin 2 [K04385]
RAC1 (136367855): Ras-related C3 botulinum toxin substrate 1 [K04392]
MAP3K7 (136358952): mitogen-activated protein kinase kinase kinase 7 isoform X1 [K04427; EC 2.7.11.25]
MAPK10 (136360685): mitogen-activated protein kinase 10 isoform X1 [K04440; EC 2.7.11.24]
MAPK8 (136364206): mitogen-activated protein kinase 8 isoform X1 [K04440; EC 2.7.11.24]
MAPK9 (136367465): mitogen-activated protein kinase 9 isoform X1 [K04440; EC 2.7.11.24]
NFATC1 (136364080): nuclear factor of activated T-cells, cytoplasmic 1 [K04446]
JUN (136365098): transcription factor AP-1 [K04448]
NLK (136370257): nemo like kinase [K04468; EC 2.7.11.24]
TCF7L1 (136372618): transcription factor 7-like 1 [K04490]
TCF7L2 (136364028): transcription factor 7-like 2 [K04491]
LEF1 (136360514): lymphoid enhancer-binding factor 1 [K04492]
CTNNBIP1 (136370643): beta-catenin-interacting protein 1 (inhibitor of beta-catenin and Tcf-4) [K04493]
CTBP1 (136360247): C-terminal binding protein [K04496; EC 1.1.1.428]
CTBP2 (136363958): C-terminal binding protein [K04496; EC 1.1.1.428]
136367670: C-terminal binding protein [K04496; EC 1.1.1.428]
TLE2 (136371850): transducin-like enhancer protein 2 isoform X1 [K04497]
EP300 (136361868): E1A/CREB-binding protein [K04498; EC 2.3.1.48]
CREBBP (136368114): E1A/CREB-binding protein [K04498; EC 2.3.1.48]
RUVBL1 (136365939): RuvB-like protein 1 [K04499; EC 5.6.2.4]
SMAD4 (136373349): mothers against decapentaplegic homolog 4 [K04501]
CCND1 (136362158): G1/S-specific cyclin-D1 [K04503]
PPARD (136371635): peroxisome proliferator-activated receptor delta [K04504]
PSEN1 (136362610): (RefSeq) presenilin-1 isoform X1 [K04505; EC 3.4.23.-]
SIAH1 (136366659): E3 ubiquitin-protein ligase SIAH1 [K04506; EC 2.3.2.27]
CACYBP (136364704): calcyclin binding protein [K04507]
TBL1X (136358042): transducin (beta)-like 1 [K04508]
TBL1XR1 (136365368): transducin (beta)-like 1 [K04508]
VANGL1 (136375467): vang-like [K04510]
PRICKLE1 (136361262): prickle [K04511]
PRICKLE2 (136366278): prickle [K04511]
DAAM2 (136359419): dishevelled associated activator of morphogenesis [K04512]
DAAM1 (136362778): dishevelled associated activator of morphogenesis [K04512]
RHOA (136365991): Ras homolog gene family, member A [K04513]
CAMK2D (136360795): calcium/calmodulin-dependent protein kinase (CaM kinase) II [K04515; EC 2.7.11.17]
CAMK2G (136364262): calcium/calmodulin-dependent protein kinase (CaM kinase) II [K04515; EC 2.7.11.17]
CAMK2A (136367494): calcium/calmodulin-dependent protein kinase (CaM kinase) II [K04515; EC 2.7.11.17]
CAMK2B (136372563): calcium/calmodulin-dependent protein kinase (CaM kinase) II [K04515; EC 2.7.11.17]
136361307: cadherin EGF LAG seven-pass G-type receptor 1-like [K04600]
CELSR2 (136371651): (RefSeq) LOW QUALITY PROTEIN: cadherin EGF LAG seven-pass G-type receptor 2 [K04601]
CELSR3 (136365957): (RefSeq) cadherin EGF LAG seven-pass G-type receptor 3 isoform X1 [K04602]
ROR1 (136365078): receptor tyrosine kinase-like orphan receptor 1 [K05122; EC 2.7.10.1]
ROR2 (136374402): receptor tyrosine kinase-like orphan receptor 2 [K05123; EC 2.7.10.1]
RYK (136365570): RYK receptor-like tyrosine kinase [K05128; EC 2.7.10.1]
PLCB4 (136359679): phosphatidylinositol phospholipase C, beta [K05858; EC 3.1.4.11]
PLCB1 (136359680): phosphatidylinositol phospholipase C, beta [K05858; EC 3.1.4.11]
PLCB2 (136362282): phosphatidylinositol phospholipase C, beta [K05858; EC 3.1.4.11]
PPP3R1 (136359655): serine/threonine-protein phosphatase 2B regulatory subunit [K06268]
RAC2 (136361914): Ras-related C3 botulinum toxin substrate 2 [K07860]
RAC3 (136369423): Ras-related C3 botulinum toxin substrate 3 [K07861]
LGR6 (136371675): leucine-rich repeat-containing G protein-coupled receptor 6 [K08399]
CSNK1A1 (136367627): casein kinase 1, alpha [K08957; EC 2.7.11.1]
CSNK1E (136361822): casein kinase 1, epsilon [K08960; EC 2.7.11.1]
CCND2 (136361634): G1/S-specific cyclin-D2 [K10151]
CCND3 (136371685): G1/S-specific cyclin-D3 [K10152]
BAMBI (136359175): BMP and activin membrane-bound inhibitor [K10162]
SIRT1 (136364444): NAD-dependent protein deacetylase sirtuin 1 [K11411; EC 2.3.1.286]
RNF43 (136369969): E3 ubiquitin-protein ligase RNF43 [K15694; EC 2.3.2.27]
ZNRF3 (136368961): E3 ubiquitin-protein ligase ZNRF3 [K16273; EC 2.3.2.27]
SOST (136372268): sclerostin [K16834]
NFATC2 (136368620): nuclear factor of activated T-cells, cytoplasmic 2 [K17332]
NFATC3 (136366626): nuclear factor of activated T-cells, cytoplasmic 3 [K17333]
ROCK2 (136358778): Rho-associated protein kinase 2 [K17388; EC 2.7.11.39]
RSPO1 (136371348): R-spondin 1 [K19471]
SERPINF1 (136370089): (RefSeq) pigment epithelium-derived factor [K19614]
INVS (136366630): inversin [K19626]
PRKCB (136368019): classical protein kinase C beta type [K19662; EC 2.7.11.13]
NOTUM (136369406): O-palmitoleoyl-L-serine hydrolase [K19882; EC 3.1.1.98]
ANKRD6 (136358946): ankyrin repeat domain-containing protein 6 [K21435]
CCN4 (136360072): CCN family member 4 [K22471]
RSPO2 (136371077): R-spondin 2 [K23097]
RSPO3 (136359073): R-spondin 3 [K23098]
RSPO4 (136368303): R-spondin 4 [K23099]
CBY1 (136361829): protein chibby 1 [K23402]
CTNND2 (136365771): catenin delta-2 [K23491]
SMAD3 (136366898): mothers against decapentaplegic homolog 3 [K23605]
FRZB (136363300): secreted frizzled-related protein 3 [K25481]
CCDC88C (136362939): protein Daple [K25811]
APCDD1 (136367454): protein APCDD1 [K25812]
APCDD1L (136368598): protein APCDD1 [K25812]
LZTS2 (136364079): leucine zipper putative tumor suppressor 2 [K26471]
MCC (136374002): colorectal mutant cancer protein [K26734]
